A KEGG organism pathway
Organism: Mycobacterium noviomagense (Prokaryotes > Bacteria > Actinomycetota > Mycobacterium)
Projected from a reference pathway through KEGG orthologs, so not all of it need apply to this organism.
Only part of this genome's gene assignments is listed here.

Reaction sequence 1
(1) Pyruvate + Thiamin diphosphate => 2-(alpha-Hydroxyethyl)thiamine diphosphate. Pyruvate + Thiamin diphosphate <=> 2-(alpha-Hydroxyethyl)thiamine diphosphate + CO2 (R00014, EC 1.2.4.1). Catalysed by pyruvate dehydrogenase E1 component: aceE (MNVI_45110).
(2) 2-(alpha-Hydroxyethyl)thiamine diphosphate + Enzyme N6-(lipoyl)lysine <=> [Dihydrolipoyllysine-residue acetyltransferase] S-acetyldihydrolipoyllysine + Thiamin diphosphate (R03270, EC 1.2.4.1). Catalysed by pyruvate dehydrogenase E1 component: aceE.
(3) [Dihydrolipoyllysine-residue acetyltransferase] S-acetyldihydrolipoyllysine <=> Acetyl-CoA + Enzyme N6-(dihydrolipoyl)lysine. Acetyl-CoA + Enzyme N6-(dihydrolipoyl)lysine <=> CoA + [Dihydrolipoyllysine-residue acetyltransferase] S-acetyldihydrolipoyllysine (R02569, EC 2.3.1.12). Catalysed by pyruvate dehydrogenase E2 component (dihydrolipoyllysine-residue acetyltransferase): sucB (MNVI_44560).
- Alternative to steps 1-3: Pyruvate => Acetyl-CoA. Pyruvate + CoA + NAD+ <=> Acetyl-CoA + CO2 + NADH + H+ (R00209, EC 1.2.1.104). Catalysed by pyruvate dehydrogenase E1 component: aceE; dihydrolipoyl dehydrogenase: lpdC (MNVI_22580); pyruvate dehydrogenase E2 component (dihydrolipoyllysine-residue acetyltransferase): sucB. Alternatively: 2 Reduced ferredoxin + Acetyl-CoA + CO2 + 2 H+ <=> 2 Oxidized ferredoxin + Pyruvate + CoA (R01196, EC 1.2.7.11). Catalysed by 2-oxoglutarate/2-oxoacid ferredoxin oxidoreductase subunit alpha: MNVI_01700; 2-oxoglutarate/2-oxoacid ferredoxin oxidoreductase subunit beta: korB (MNVI_01690).
(4) Enzyme N6-(dihydrolipoyl)lysine <=> Enzyme N6-(lipoyl)lysine. Enzyme N6-(dihydrolipoyl)lysine + NAD+ <=> Enzyme N6-(lipoyl)lysine + NADH + H+ (R07618, EC 1.8.1.4). Catalysed by dihydrolipoyl dehydrogenase: lpdC.

Reaction sequence 2
(1) Acetyl-CoA <=> Acetyl phosphate. Acetyl-CoA + Orthophosphate <=> CoA + Acetyl phosphate (R00230, EC 2.3.1.8). Catalysed by phosphate acetyltransferase: pta (MNVI_21850).
(2) Acetyl phosphate <=> Acetate. ATP + Acetate <=> ADP + Acetyl phosphate (R00315, EC 2.7.2.1). Catalysed by acetate kinase: ackA (MNVI_21860).

Reaction sequence 3
(1) Phosphoenolpyruvate + CO2 => Oxaloacetate. Orthophosphate + Oxaloacetate <=> H2O + Phosphoenolpyruvate + CO2 (R00345, EC 4.1.1.31). Catalysed by phosphoenolpyruvate carboxylase: ppc (MNVI_37320).
(2) Oxaloacetate <=> (S)-Malate. (S)-Malate + NAD+ <=> Oxaloacetate + NADH + H+ (R00342, EC 1.1.1.37). Catalysed by malate dehydrogenase: mdh (MNVI_04690).

Further reactions
- Pyruvate <=> Phosphoenolpyruvate. ATP + Pyruvate + Orthophosphate <=> AMP + Phosphoenolpyruvate + Diphosphate (R00206, EC 2.7.9.1). Catalysed by pyruvate, orthophosphate dikinase: ppdK (MNVI_05850).
- Pyruvate <=> Phosphoenolpyruvate. ATP + Pyruvate + H2O <=> AMP + Phosphoenolpyruvate + Orthophosphate (R00199, EC 2.7.9.2). Catalysed by pyruvate, water dikinase: MNVI_35830.
- Phosphoenolpyruvate => Pyruvate. ATP + Pyruvate <=> ADP + Phosphoenolpyruvate (R00200, EC 2.7.1.40). Catalysed by pyruvate kinase: pyk (MNVI_38780).
- Acetyl phosphate => Acetate. Acetyl phosphate + H2O <=> Acetate + Orthophosphate (R00317, EC 3.6.1.7). Catalysed by acylphosphatase: acyP (MNVI_31740).
- Acetyl-CoA => Acetoacetyl-CoA. 2 Acetyl-CoA <=> CoA + Acetoacetyl-CoA (R00238, EC 2.3.1.9). Catalysed by acetyl-CoA C-acetyltransferase: MNVI_03110, fadA3 (MNVI_06470), MNVI_07920, atoB (MNVI_10280), ltp3 (MNVI_12060), fadA5 (MNVI_12280), fadA2 (MNVI_20030), MNVI_41040.
- Acetyl-CoA => (S)-Malate. (S)-Malate + CoA <=> Acetyl-CoA + H2O + Glyoxylate (R00472, EC 2.3.3.9). Catalysed by malate synthase: glcB (MNVI_40820).
- Acetyl-CoA => Malonyl-CoA. ATP + Acetyl-CoA + HCO3- <=> ADP + Orthophosphate + Malonyl-CoA (R00742, EC 6.4.1.2). Catalysed by acetyl-CoA carboxylase biotin carboxyl carrier protein: MNVI_28600; acetyl-CoA/propionyl-CoA/long-chain acyl-CoA carboxylase, biotin carboxylase, biotin carboxyl carrier protein: accA3 (MNVI_27890); acetyl-CoA/propionyl-CoA carboxylase carboxyl transferase subunit: accD6 (MNVI_45170).
- Acetyl-CoA => alpha-Isopropylmalate. alpha-Isopropylmalate + CoA <=> Acetyl-CoA + 3-Methyl-2-oxobutanoic acid + H2O (R01213, EC 2.3.3.13). Catalysed by 2-isopropylmalate synthase: leuA (MNVI_14140).
- Phosphoenolpyruvate => Pyruvate. Nucleoside triphosphate + Pyruvate <=> NDP + Phosphoenolpyruvate (R02320, EC 2.7.1.40). Catalysed by pyruvate kinase: pyk.
- Oxaloacetate <=> Phosphoenolpyruvate. GTP + Oxaloacetate <=> GDP + Phosphoenolpyruvate + CO2 (R00431, EC 4.1.1.32). Catalysed by phosphoenolpyruvate carboxykinase (GTP): pckG (MNVI_19310).
- Oxaloacetate <=> Phosphoenolpyruvate. ITP + Oxaloacetate <=> IDP + Phosphoenolpyruvate + CO2 (R00726, EC 4.1.1.32). Catalysed by phosphoenolpyruvate carboxykinase (GTP): pckG.
- (S)-Malate <=> Fumarate. (S)-Malate <=> Fumarate + H2O (R01082, EC 4.2.1.2). Catalysed by fumarate hydratase, class II: fumC (MNVI_06220).
- (S)-Malate <=> Oxaloacetate. (S)-Malate + FAD <=> Oxaloacetate + FADH2 (R01257, EC 1.1.5.4). Catalysed by malate dehydrogenase (quinone): mqo (MNVI_32700).
- (S)-Lactate => Pyruvate. (S)-Lactate + 2 Ferricytochrome c <=> Pyruvate + 2 Ferrocytochrome c + 2 H+ (R00196, EC 1.1.2.3). Catalysed by L-lactate dehydrogenase (cytochrome): lldD2 (MNVI_41190).
- Ethanol <=> Acetaldehyde. Ethanol + NADP+ <=> Acetaldehyde + NADPH + H+ (R00746, EC 1.1.1.2). Catalysed by alcohol dehydrogenase (NADP+): adhC (MNVI_30650).
- Acetaldehyde <=> Acetate. Acetaldehyde + NAD+ + H2O <=> Acetate + NADH + H+ (R00710, EC 1.2.1.3). Catalysed by aldehyde dehydrogenase (NAD+): MNVI_02420, MNVI_09420, aldA (MNVI_11260), MNVI_17930, MNVI_18500, MNVI_19690, MNVI_29360.
- Acetaldehyde <=> Acetate. Acetaldehyde + NADP+ + H2O <=> Acetate + NADPH + H+ (R00711, EC 1.2.1.-). Catalysed by aldehyde dehydrogenase: MNVI_22540.
- Ethanol <=> Acetaldehyde. Ethanol + NAD+ <=> Acetaldehyde + NADH + H+ (R00754, EC 1.1.1.1). Catalysed by alcohol dehydrogenase: adh (MNVI_37950); alcohol dehydrogenase, propanol-preferring: adhA (MNVI_41010).
- (R)-S-Lactoylglutathione => (R)-Lactate. (R)-S-Lactoylglutathione + H2O <=> Glutathione + (R)-Lactate (R01736, EC 3.1.2.6). Catalysed by hydroxyacylglutathione hydrolase: MNVI_36310.
- (R)-S-Lactoylglutathione <=> Methylglyoxal. (R)-S-Lactoylglutathione <=> Glutathione + Methylglyoxal (R02530, EC 4.4.1.5). Catalysed by lactoylglutathione lyase: MNVI_45480.

The pathway described above: Pyruvate metabolism - Mycobacterium noviomagense
KEGG pathway mnv00620
Class: Metabolism > Carbohydrate metabolism

Modules complete in this genome
- Phosphate acetyltransferase-acetate kinase pathway, acetyl-CoA => acetate (M00579)
- CAM (Crassulacean acid metabolism), dark (M00168)
- Pyruvate oxidation, pyruvate => acetyl-CoA (M00307)
